MapMan bin: Protein biosynthesis > organelle machinery > mitochondrial ribosome biogenesis > small ribosomal subunit proteome > component bTHXm
Species: Cucumis sativus
Database: MapMan bin assignment (MapMan store resource 536)
Identifier: 17.6.1.3.37
Parent bin: Protein biosynthesis > organelle machinery > mitochondrial ribosome biogenesis > small ribosomal subunit proteome

Genes assigned to this bin (1):
- csav3_7g000400
